Pathway: Phenylalanine, tyrosine and tryptophan biosynthesis - Corynebacterium rhinophilum
KEGG pathway crhn00400
Organism: Corynebacterium rhinophilum (Prokaryotes > Bacteria > Actinomycetota > Corynebacterium)
Derived from the reference map by orthology, which does not show that the pathway is active here.
Only part of this genome's gene assignments is listed here.
Class: Metabolism > Amino acid metabolism

[Tryptophan biosynthesis, chorismate => tryptophan (module M00023, complete in this genome)]
Step 1: Chorismate => Anthranilate. Chorismate + Ammonia <=> Anthranilate + Pyruvate + H2O (R00985, EC 4.1.3.27). Catalysed by anthranilate synthase component I: QP973_012080. Alternatively: Chorismate + L-Glutamine <=> Anthranilate + Pyruvate + L-Glutamate (R00986, EC 4.1.3.27). Catalysed by anthranilate synthase component I: QP973_012080.
Step 2: Anthranilate <=> N-(5-Phospho-D-ribosyl)anthranilate. Reaction R01073.
Step 3: N-(5-Phospho-D-ribosyl)anthranilate <=> 1-(2-Carboxyphenylamino)-1-deoxy-D-ribulose 5-phosphate. Reaction R03509.
Step 4: 1-(2-Carboxyphenylamino)-1-deoxy-D-ribulose 5-phosphate <=> Indoleglycerol phosphate. Reaction R03508.
Step 5: Indoleglycerol phosphate <=> L-Tryptophan. L-Serine + Indoleglycerol phosphate <=> L-Tryptophan + D-Glyceraldehyde 3-phosphate + H2O (R02722, EC 4.2.1.20). Catalysed by tryptophan synthase alpha chain: trpA (QP973_012105).

[Further reactions]
  2-Dehydro-3-deoxy-D-arabino-heptonate 7-phosphate => 3-Dehydroquinate. 2-Dehydro-3-deoxy-D-arabino-heptonate 7-phosphate <=> 3-Dehydroquinate + Orthophosphate (R03083, EC 4.2.3.4). Catalysed by 3-dehydroquinate synthase: aroB (QP973_007030).
  3-Dehydroquinate <=> 3-Dehydroshikimate. 3-Dehydroquinate <=> 3-Dehydroshikimate + H2O (R03084, EC 4.2.1.10). Catalysed by 3-dehydroquinate dehydratase II: aroQ (QP973_007025).
  Shikimate 3-phosphate <=> 5-O-(1-Carboxyvinyl)-3-phosphoshikimate. Phosphoenolpyruvate + Shikimate 3-phosphate <=> Orthophosphate + 5-O-(1-Carboxyvinyl)-3-phosphoshikimate (R03460, EC 2.5.1.19). Catalysed by 3-phosphoshikimate 1-carboxyvinyltransferase: aroA (QP973_003345).
  5-O-(1-Carboxyvinyl)-3-phosphoshikimate => Chorismate. 5-O-(1-Carboxyvinyl)-3-phosphoshikimate <=> Chorismate + Orthophosphate (R01714, EC 4.2.3.5). Catalysed by chorismate synthase: aroC (QP973_007040).
  Prephenate => Phenylpyruvate. Prephenate <=> Phenylpyruvate + H2O + CO2 (R01373, EC 4.2.1.51). Catalysed by prephenate dehydratase: pheA (QP973_011650).
  L-Arogenate => L-Phenylalanine. L-Arogenate <=> L-Phenylalanine + H2O + CO2 (R00691, EC 4.2.1.51). Catalysed by prephenate dehydratase: pheA.
  Indoleglycerol phosphate <=> Indole. Indoleglycerol phosphate <=> Indole + D-Glyceraldehyde 3-phosphate (R02340, EC 4.2.1.20). Catalysed by tryptophan synthase alpha chain: trpA.
  Indole => L-Tryptophan. L-Serine + Indole <=> L-Tryptophan + H2O (R00674, EC 4.2.1.20). Catalysed by tryptophan synthase alpha chain: trpA.

[Modules complete in this genome]
  Tryptophan biosynthesis, chorismate => tryptophan (M00023)
